EMBL GEMs Bacillus campisalis SA2 6: Citric Acid Cycle
Organism: Bacillus campisalis SA2 6
11 reactions and 16 genes.
The model file names no subsystems; reactions are grouped by the subsystem or pathway that their identifiers have in BiGG, VMH, KEGG or MetaCyc, so a group may be only a fragment of its pathway.

- CoA + S Succinyldihydrolipoamide → Succinyl-CoA + Dihydrolipoamide in the cytosol. Oxoglutarate dehydrogenase (dihydrolipoamide S-succinyltransferase) (EC 2.3.1.61), no gene assigned.
- ATP + CoA + Succinate ⇌ ADP + Phosphate + Succinyl-CoA in the cytosol. Succinyl-CoA synthetase (ADP-forming) (EC 6.2.1.5), encoded by WP_046522155.1 and WP_046522156.1.
- Fumarate + H2O ⇌ L-Malate in the cytosol. Fumarase (EC 4.2.1.2), encoded by WP_046525674.1 or WP_046525836.1.
- L-Malate + NAD+ ⇌ H+ + NADH + Oxaloacetate in the cytosol. Malate dehydrogenase (EC 1.1.1.37), encoded by WP_046523438.1.
- Acetyl-CoA + H2O + Oxaloacetate → Citrate + CoA + H+ in the cytosol. Citrate synthase (EC 2.3.3.3), encoded by WP_046523439.1.
- Citrate ⇌ Isocitrate in the cytosol. Aconitase (EC 4.2.1.3), encoded by WP_046524421.1.
- Isocitrate + NADP+ ⇌ 2-Oxoglutarate + CO2 + NADPH in the cytosol. Isocitrate dehydrogenase (NADP) (EC 1.1.1.42), encoded by WP_046523549.1.
- 2-Oxoglutarate + CoA + NAD+ → CO2 + NADH + Succinyl-CoA in the cytosol. 2-Oxogluterate dehydrogenase (EC 2.3.1.61), encoded by WP_046523906.1 and WP_046523907.1 and WP_046525913.1.
- 2-Oxoglutarate + H+ → CO2 + Succinic semialdehyde in the cytosol. 2 oxoglutarate decarboxylase (EC 4.1.1.71), encoded by WP_046525630.1.
- L-Malate + Ubiquinone-8 → Oxaloacetate + Ubiquinol-8 in the cytosol. Malate dehydrogenase (ubiquinone 8 as acceptor), encoded by WP_084820311.1.
- FADH2 + Fumarate → FAD + Succinate in the cytosol. Succinate dehydrogenase (EC 1.3.5.1), encoded by WP_046523396.1 and WP_046523397.1 and WP_046523398.1.